L-proline degradation into L-glutamate in Gillisia hiemivivida

Class: Amino-acid degradation. Proteins placed by automatic annotation (unreviewed entries).

Sub-pathway: L-glutamate from L-proline
Step 2 of 2: L-glutamate gamma-semialdehyde dehydrogenase (EC 1.2.1.88). Genes: pruA (ES724_13245, A0A5C6ZS39)
  L-glutamate 5-semialdehyde + NAD(+) + H2O = L-glutamate + NADH + 2 H(+) [RHEA:30235]
